Purine nucleoside salvage in Camarhynchus parvulus

Class: Purine metabolism. Proteins placed by automatic annotation (unreviewed entries).

Member: purine-nucleoside phosphorylase (EC 2.4.2.1). Genes: ENSCPVG00000000406.2 (A0A8C3M3G1)
  guanosine + phosphate = alpha-D-ribose 1-phosphate + guanine [RHEA:13233]
  inosine + phosphate = alpha-D-ribose 1-phosphate + hypoxanthine [RHEA:27646]
  2'-deoxyguanosine + phosphate = 2-deoxy-alpha-D-ribose 1-phosphate + guanine [RHEA:27738]
  2'-deoxyinosine + phosphate = 2-deoxy-alpha-D-ribose 1-phosphate + hypoxanthine [RHEA:27750]
Member: purine-nucleoside phosphorylase (EC 2.4.2.1). Genes: ENSCPVG00000002598.2 (A0A8C3MBA1)
  guanosine + phosphate = alpha-D-ribose 1-phosphate + guanine [RHEA:13233]
  inosine + phosphate = alpha-D-ribose 1-phosphate + hypoxanthine [RHEA:27646]
  2'-deoxyinosine + phosphate = 2-deoxy-alpha-D-ribose 1-phosphate + hypoxanthine [RHEA:27750]
  2'-deoxyguanosine + phosphate = 2-deoxy-alpha-D-ribose 1-phosphate + guanine [RHEA:27738]
Member: purine-nucleoside phosphorylase (EC 2.4.2.1). Genes: ENSCPVG00000002598.2 (A0A8C3MB70)
  inosine + phosphate = alpha-D-ribose 1-phosphate + hypoxanthine [RHEA:27646]
  guanosine + phosphate = alpha-D-ribose 1-phosphate + guanine [RHEA:13233]
  2'-deoxyinosine + phosphate = 2-deoxy-alpha-D-ribose 1-phosphate + hypoxanthine [RHEA:27750]
  2'-deoxyguanosine + phosphate = 2-deoxy-alpha-D-ribose 1-phosphate + guanine [RHEA:27738]
